DNA replication in Campylobacter devanensis

Class: Genetic information processing. Proteins placed by automatic annotation (unreviewed entries).

Member: ribonucleoside-diphosphate reductase (EC 1.17.4.1). Genes: nrdB (CIGN_1531, A0A1X9SUF4), nrdA (CIGN_1620, A0A1X9SUI0)
  a 2'-deoxyribonucleoside 5'-diphosphate + [thioredoxin]-disulfide + H2O = a ribonucleoside 5'-diphosphate + [thioredoxin]-dithiol [RHEA:23252]
